Pathway: Fatty acid biosynthesis - Trichlorobacter ammonificans
KEGG pathway tamm00061
Organism: Trichlorobacter ammonificans (Prokaryotes > Bacteria > Thermodesulfobacteriota > Trichlorobacter)
The steps and any description are KEGG's general ones. This genome's genes are matched to them by orthology.
Class: Metabolism > Lipid metabolism

## Fatty acid biosynthesis, elongation (module M00083, complete in this genome)
1) Acetyl-[acyl-carrier protein] + Malonyl-[acyl-carrier protein] => Acetoacetyl-[acp]. Acetyl-[acyl-carrier protein] + Malonyl-[acyl-carrier protein] <=> Acetoacetyl-[acp] + CO2 + Acyl-carrier protein (R04355, EC 2.3.1.179). Catalysed by 3-oxoacyl-[acyl-carrier-protein] synthase II: fabF (GEAMG1_1187).
2) Acetoacetyl-[acp] <=> (3R)-3-Hydroxybutanoyl-[acyl-carrier protein]. (3R)-3-Hydroxybutanoyl-[acyl-carrier protein] + NADP+ <=> Acetoacetyl-[acp] + NADPH + H+ (R04533, EC 1.1.1.100). Catalysed by 3-oxoacyl-[acyl-carrier protein] reductase: fabG (GEAMG1_1185).
3) (3R)-3-Hydroxybutanoyl-[acyl-carrier protein] <=> But-2-enoyl-[acyl-carrier protein]. (3R)-3-Hydroxybutanoyl-[acyl-carrier protein] <=> But-2-enoyl-[acyl-carrier protein] + H2O (R04428, EC 4.2.1.59). Catalysed by 3-hydroxyacyl-[acyl-carrier-protein] dehydratase: fabZ (GEAMG1_0710), fabZ (GEAMG1_1184).
4) But-2-enoyl-[acyl-carrier protein] <=> Butyryl-[acp]. Butyryl-[acp] + NAD+ <=> But-2-enoyl-[acyl-carrier protein] + NADH + H+ (R04429, EC 1.3.1.9). Catalysed by enoyl-[acyl-carrier protein] reductase I: fabI (GEAMG1_1195). Alternatively: Butyryl-[acp] + NADP+ <=> But-2-enoyl-[acyl-carrier protein] + NADPH + H+ (R04430, EC 1.3.1.10). Catalysed by enoyl-[acyl-carrier protein] reductase I: fabI.
5) Butyryl-[acp] + Malonyl-[acyl-carrier protein] => 3-Oxohexanoyl-[acp]. Butyryl-[acp] + Malonyl-[acyl-carrier protein] <=> 3-Oxohexanoyl-[acp] + CO2 + Acyl-carrier protein (R04952, EC 2.3.1.179). Catalysed by 3-oxoacyl-[acyl-carrier-protein] synthase II: fabF.
6) 3-Oxohexanoyl-[acp] <=> (3R)-3-Hydroxyhexanoyl-[acyl-carrier protein]. (3R)-3-Hydroxyhexanoyl-[acyl-carrier protein] + NADP+ <=> 3-Oxohexanoyl-[acp] + NADPH + H+ (R04953, EC 1.1.1.100). Catalysed by 3-oxoacyl-[acyl-carrier protein] reductase: fabG.
7) (3R)-3-Hydroxyhexanoyl-[acyl-carrier protein] <=> trans-Hex-2-enoyl-[acp]. (3R)-3-Hydroxyhexanoyl-[acyl-carrier protein] <=> trans-Hex-2-enoyl-[acp] + H2O (R04954, EC 4.2.1.59). Catalysed by 3-hydroxyacyl-[acyl-carrier-protein] dehydratase: fabZ.
8) trans-Hex-2-enoyl-[acp] <=> Hexanoyl-[acp]. Hexanoyl-[acp] + NAD+ <=> trans-Hex-2-enoyl-[acp] + NADH + H+ (R04955, EC 1.3.1.9). Catalysed by enoyl-[acyl-carrier protein] reductase I: fabI. Alternatively: Hexanoyl-[acp] + NADP+ <=> trans-Hex-2-enoyl-[acp] + NADPH + H+ (R04956, EC 1.3.1.10). Catalysed by enoyl-[acyl-carrier protein] reductase I: fabI.
9) Hexanoyl-[acp] + Malonyl-[acyl-carrier protein] => 3-Oxooctanoyl-[acp]. Hexanoyl-[acp] + Malonyl-[acyl-carrier protein] <=> 3-Oxooctanoyl-[acp] + CO2 + Acyl-carrier protein (R04957, EC 2.3.1.179). Catalysed by 3-oxoacyl-[acyl-carrier-protein] synthase II: fabF.
10) 3-Oxooctanoyl-[acp] <=> (3R)-3-Hydroxyoctanoyl-[acyl-carrier protein]. (3R)-3-Hydroxyoctanoyl-[acyl-carrier protein] + NADP+ <=> 3-Oxooctanoyl-[acp] + NADPH + H+ (R04536, EC 1.1.1.100). Catalysed by 3-oxoacyl-[acyl-carrier protein] reductase: fabG.
11) (3R)-3-Hydroxyoctanoyl-[acyl-carrier protein] <=> trans-Oct-2-enoyl-[acp]. (3R)-3-Hydroxyoctanoyl-[acyl-carrier protein] <=> trans-Oct-2-enoyl-[acp] + H2O (R04537, EC 4.2.1.59). Catalysed by 3-hydroxyacyl-[acyl-carrier-protein] dehydratase: fabZ.
12) trans-Oct-2-enoyl-[acp] <=> Octanoyl-[acp]. Octanoyl-[acp] + NAD+ <=> trans-Oct-2-enoyl-[acp] + NADH + H+ (R04958, EC 1.3.1.9). Catalysed by enoyl-[acyl-carrier protein] reductase I: fabI. Alternatively: Octanoyl-[acp] + NADP+ <=> trans-Oct-2-enoyl-[acp] + NADPH + H+ (R04959, EC 1.3.1.10). Catalysed by enoyl-[acyl-carrier protein] reductase I: fabI.
13) Octanoyl-[acp] + Malonyl-[acyl-carrier protein] => 3-Oxodecanoyl-[acp]. Octanoyl-[acp] + Malonyl-[acyl-carrier protein] <=> 3-Oxodecanoyl-[acp] + CO2 + Acyl-carrier protein (R04960, EC 2.3.1.179). Catalysed by 3-oxoacyl-[acyl-carrier-protein] synthase II: fabF.
14) 3-Oxodecanoyl-[acp] <=> (3R)-3-Hydroxydecanoyl-[acyl-carrier protein]. (3R)-3-Hydroxydecanoyl-[acyl-carrier protein] + NADP+ <=> 3-Oxodecanoyl-[acp] + NADPH (R04534, EC 1.1.1.100). Catalysed by 3-oxoacyl-[acyl-carrier protein] reductase: fabG.
15) (3R)-3-Hydroxydecanoyl-[acyl-carrier protein] <=> trans-Dec-2-enoyl-[acp]. (3R)-3-Hydroxydecanoyl-[acyl-carrier protein] <=> trans-Dec-2-enoyl-[acp] + H2O (R04535, EC 4.2.1.59). Catalysed by 3-hydroxyacyl-[acyl-carrier-protein] dehydratase: fabZ.
16) trans-Dec-2-enoyl-[acp] <=> Decanoyl-[acp]. Decanoyl-[acp] + NAD+ <=> trans-Dec-2-enoyl-[acp] + NADH + H+ (R04961, EC 1.3.1.9). Catalysed by enoyl-[acyl-carrier protein] reductase I: fabI. Alternatively: Decanoyl-[acp] + NADP+ <=> trans-Dec-2-enoyl-[acp] + NADPH + H+ (R04962, EC 1.3.1.10). Catalysed by enoyl-[acyl-carrier protein] reductase I: fabI.
17) Decanoyl-[acp] + Malonyl-[acyl-carrier protein] => 3-Oxododecanoyl-[acp]. Decanoyl-[acp] + Malonyl-[acyl-carrier protein] <=> 3-Oxododecanoyl-[acp] + CO2 + Acyl-carrier protein (R04963, EC 2.3.1.179). Catalysed by 3-oxoacyl-[acyl-carrier-protein] synthase II: fabF.
18) 3-Oxododecanoyl-[acp] <=> (3R)-3-Hydroxydodecanoyl-[acyl-carrier protein]. (3R)-3-Hydroxydodecanoyl-[acyl-carrier protein] + NADP+ <=> 3-Oxododecanoyl-[acp] + NADPH + H+ (R04964, EC 1.1.1.100). Catalysed by 3-oxoacyl-[acyl-carrier protein] reductase: fabG.
19) (3R)-3-Hydroxydodecanoyl-[acyl-carrier protein] <=> trans-Dodec-2-enoyl-[acp]. (3R)-3-Hydroxydodecanoyl-[acyl-carrier protein] <=> trans-Dodec-2-enoyl-[acp] + H2O (R04965, EC 4.2.1.59). Catalysed by 3-hydroxyacyl-[acyl-carrier-protein] dehydratase: fabZ.
20) trans-Dodec-2-enoyl-[acp] <=> Dodecanoyl-[acyl-carrier protein]. Dodecanoyl-[acyl-carrier protein] + NAD+ <=> trans-Dodec-2-enoyl-[acp] + NADH + H+ (R04724, EC 1.3.1.9). Catalysed by enoyl-[acyl-carrier protein] reductase I: fabI. Alternatively: Dodecanoyl-[acyl-carrier protein] + NADP+ <=> trans-Dodec-2-enoyl-[acp] + NADPH + H+ (R04725, EC 1.3.1.10). Catalysed by enoyl-[acyl-carrier protein] reductase I: fabI.
21) Dodecanoyl-[acyl-carrier protein] + Malonyl-[acyl-carrier protein] => 3-Oxotetradecanoyl-[acp]. Dodecanoyl-[acyl-carrier protein] + Malonyl-[acyl-carrier protein] <=> 3-Oxotetradecanoyl-[acp] + CO2 + Acyl-carrier protein (R04726, EC 2.3.1.179). Catalysed by 3-oxoacyl-[acyl-carrier-protein] synthase II: fabF.
22) 3-Oxotetradecanoyl-[acp] <=> (3R)-3-Hydroxytetradecanoyl-[acyl-carrier protein]. (3R)-3-Hydroxytetradecanoyl-[acyl-carrier protein] + NADP+ <=> 3-Oxotetradecanoyl-[acp] + NADPH + H+ (R04566, EC 1.1.1.100). Catalysed by 3-oxoacyl-[acyl-carrier protein] reductase: fabG.
23) (3R)-3-Hydroxytetradecanoyl-[acyl-carrier protein] <=> trans-Tetradec-2-enoyl-[acp]. (3R)-3-Hydroxytetradecanoyl-[acyl-carrier protein] <=> trans-Tetradec-2-enoyl-[acp] + H2O (R04568, EC 4.2.1.59). Catalysed by 3-hydroxyacyl-[acyl-carrier-protein] dehydratase: fabZ.
24) trans-Tetradec-2-enoyl-[acp] <=> Tetradecanoyl-[acp]. Tetradecanoyl-[acp] + NAD+ <=> trans-Tetradec-2-enoyl-[acp] + NADH + H+ (R04966, EC 1.3.1.9). Catalysed by enoyl-[acyl-carrier protein] reductase I: fabI. Alternatively: Tetradecanoyl-[acp] + NADP+ <=> trans-Tetradec-2-enoyl-[acp] + NADPH + H+ (R04967, EC 1.3.1.10). Catalysed by enoyl-[acyl-carrier protein] reductase I: fabI.
25) Tetradecanoyl-[acp] + Malonyl-[acyl-carrier protein] => 3-Oxohexadecanoyl-[acp]. Tetradecanoyl-[acp] + Malonyl-[acyl-carrier protein] <=> 3-Oxohexadecanoyl-[acp] + CO2 + Acyl-carrier protein (R04968, EC 2.3.1.179). Catalysed by 3-oxoacyl-[acyl-carrier-protein] synthase II: fabF.
26) 3-Oxohexadecanoyl-[acp] <=> (3R)-3-Hydroxypalmitoyl-[acyl-carrier protein]. (3R)-3-Hydroxypalmitoyl-[acyl-carrier protein] + NADP+ <=> 3-Oxohexadecanoyl-[acp] + NADPH + H+ (R04543, EC 1.1.1.100). Catalysed by 3-oxoacyl-[acyl-carrier protein] reductase: fabG.
27) (3R)-3-Hydroxypalmitoyl-[acyl-carrier protein] <=> trans-Hexadec-2-enoyl-[acp]. (3R)-3-Hydroxypalmitoyl-[acyl-carrier protein] <=> trans-Hexadec-2-enoyl-[acp] + H2O (R04544, EC 4.2.1.59). Catalysed by 3-hydroxyacyl-[acyl-carrier-protein] dehydratase: fabZ.
28) trans-Hexadec-2-enoyl-[acp] <=> Hexadecanoyl-[acp]. Hexadecanoyl-[acp] + NAD+ <=> trans-Hexadec-2-enoyl-[acp] + NADH + H+ (R04969, EC 1.3.1.9). Catalysed by enoyl-[acyl-carrier protein] reductase I: fabI. Alternatively: Hexadecanoyl-[acp] + NADP+ <=> trans-Hexadec-2-enoyl-[acp] + NADPH + H+ (R04970, EC 1.3.1.10). Catalysed by enoyl-[acyl-carrier protein] reductase I: fabI.

## Fatty acid biosynthesis, initiation (module M00082, complete in this genome)
1) Acetyl-CoA <=> Malonyl-CoA. ATP + Acetyl-CoA + HCO3- <=> ADP + Orthophosphate + Malonyl-CoA (R00742, EC 6.4.1.2). Catalysed by acetyl-CoA carboxylase, biotin carboxylase subunit: accC (GEAMG1_2323); acetyl-CoA carboxylase carboxyl transferase subunit alpha: accA (GEAMG1_1897); acetyl-CoA carboxylase carboxyl transferase subunit beta: accD (GEAMG1_0597); acetyl-CoA carboxylase biotin carboxyl carrier protein: accB (GEAMG1_2324).
2) Malonyl-CoA => Malonyl-[acyl-carrier protein]. Malonyl-CoA + Acyl-carrier protein <=> CoA + Malonyl-[acyl-carrier protein] (R01626, EC 2.3.1.39). Catalysed by [acyl-carrier-protein] S-malonyltransferase: fabD (GEAMG1_1183).
3) From the substrate of step 1: Acetyl-CoA => Acetyl-[acyl-carrier protein]. Reaction R01624. No gene is listed for this step.
4) Acetyl-[acyl-carrier protein] + Malonyl-[acyl-carrier protein] => Acetoacetyl-[acp]. Reaction R04355 (fabF), as in step 1 of module M00083.
Alternative to steps 3-4: Acetyl-CoA + Malonyl-[acyl-carrier protein] => Acetoacetyl-[acp]. Acetyl-CoA + Malonyl-[acyl-carrier protein] <=> Acetoacetyl-[acp] + CoA + CO2 (R10707, EC 2.3.1.180). Catalysed by 3-oxoacyl-[acyl-carrier-protein] synthase III: fabH (GEAMG1_0485).

## Further reactions
Acyl-[acyl-carrier protein] + Malonyl-[acyl-carrier protein] => 3-Oxoacyl-[acyl-carrier protein]. Acyl-[acyl-carrier protein] + Malonyl-[acyl-carrier protein] <=> 3-Oxoacyl-[acyl-carrier protein] + CO2 + Acyl-carrier protein (R02768, EC 2.3.1.179). Catalysed by 3-oxoacyl-[acyl-carrier-protein] synthase II: fabF.
3-Oxoacyl-[acyl-carrier protein] <=> (3R)-3-Hydroxyacyl-[acyl-carrier protein]. (3R)-3-Hydroxyacyl-[acyl-carrier protein] + NADP+ <=> 3-Oxoacyl-[acyl-carrier protein] + NADPH + H+ (R02767, EC 1.1.1.100). Catalysed by 3-oxoacyl-[acyl-carrier protein] reductase: fabG.
(3R)-3-Hydroxyacyl-[acyl-carrier protein] <=> trans-2,3-Dehydroacyl-[acyl-carrier protein]. (3R)-3-Hydroxyacyl-[acyl-carrier protein] <=> trans-2,3-Dehydroacyl-[acyl-carrier protein] + H2O (R10208, EC 4.2.1.59). Catalysed by 3-hydroxyacyl-[acyl-carrier-protein] dehydratase: fabZ.
trans-2,3-Dehydroacyl-[acyl-carrier protein] <=> Acyl-[acyl-carrier protein]. Acyl-[acyl-carrier protein] + NAD+ <=> trans-2,3-Dehydroacyl-[acyl-carrier protein] + NADH + H+ (R01403, EC 1.3.1.9). Catalysed by enoyl-[acyl-carrier protein] reductase I: fabI.
trans-2,3-Dehydroacyl-[acyl-carrier protein] <=> Acyl-[acyl-carrier protein]. Acyl-[acyl-carrier protein] + NADP+ <=> trans-2,3-Dehydroacyl-[acyl-carrier protein] + NADPH + H+ (R01404, EC 1.3.1.10). Catalysed by enoyl-[acyl-carrier protein] reductase I: fabI.
Hexadecanoyl-[acp] + Malonyl-[acyl-carrier protein] => 3-Oxostearoyl-[acp]. Hexadecanoyl-[acp] + Malonyl-[acyl-carrier protein] <=> 3-Oxostearoyl-[acp] + Acyl-carrier protein + CO2 (R07762, EC 2.3.1.179). Catalysed by 3-oxoacyl-[acyl-carrier-protein] synthase II: fabF.
3-Oxostearoyl-[acp] <=> (3R)-3-Hydroxyoctadecanoyl-[acyl-carrier protein]. 3-Oxostearoyl-[acp] + NADPH + H+ <=> (3R)-3-Hydroxyoctadecanoyl-[acyl-carrier protein] + NADP+ (R07763, EC 1.1.1.100). Catalysed by 3-oxoacyl-[acyl-carrier protein] reductase: fabG.
(3R)-3-Hydroxyoctadecanoyl-[acyl-carrier protein] <=> (2E)-Octadecenoyl-[acp]. (3R)-3-Hydroxyoctadecanoyl-[acyl-carrier protein] <=> (2E)-Octadecenoyl-[acp] + H2O (R07764, EC 2.3.1.-, 4.2.1.-). Catalysed by 3-hydroxyacyl-[acyl-carrier-protein] dehydratase: fabZ.
(2E)-Octadecenoyl-[acp] <=> Octadecanoyl-[acyl-carrier protein]. (2E)-Octadecenoyl-[acp] + NADH + H+ <=> Octadecanoyl-[acyl-carrier protein] + NAD+ (R07765, EC 1.3.1.9). Catalysed by enoyl-[acyl-carrier protein] reductase I: fabI.

## Other genes on the map
acpP (GEAMG1_1186): acyl carrier protein [K02078]

## Modules complete in this genome
Fatty acid biosynthesis, initiation (M00082)
Fatty acid biosynthesis, elongation (M00083)
